Pathway: Terpenoid backbone biosynthesis - Remersonia thermophila
KEGG pathway rthe00900
Organism: Remersonia thermophila (Eukaryotes > Fungi > Ascomycetes > Sordariomycetes)
The steps and any description are KEGG's general ones. This genome's genes are matched to them by orthology.
Class: Metabolism > Metabolism of terpenoids and polyketides

Terpenoids, also known as isoprenoids, are a large class of natural products consisting of isoprene (C5) units. There are two biosynthetic pathways, the mevalonate pathway and the non-mevalonate pathway or the MEP/DOXP pathway, for the terpenoid building blocks: isopentenyl diphosphate (IPP) and dimethylallyl diphosphate (DMAPP). The action of prenyltransferases then generates higher-order building blocks: geranyl diphosphate (GPP), farsenyl diphosphate (FPP), and geranylgeranyl diphosphate (GGPP), which are the precursors of monoterpenoids (C10), sesquiterpenoids (C15), and diterpenoids (C20), respectively. Condensation of these building blocks gives rise to the precursors of sterols (C30) and carotenoids (C40). The MEP/DOXP pathway is absent in higher animals and fungi, but in green plants the MEP/DOXP and mevalonate pathways co-exist in separate cellular compartments. The MEP/DOXP pathway, operating in the plastids, is responsible for the formation of essential oil monoterpenes and linalyl acetate, some sesquiterpenes, diterpenes, and carotenoids and phytol. The mevalonate pathway, operating in the cytosol, gives rise to triterpenes, sterols, and most sesquiterpenes.

C5 isoprenoid biosynthesis, mevalonate pathway (module M00095, complete in this genome)
Step 1: Acetyl-CoA <=> Acetoacetyl-CoA. 2 Acetyl-CoA <=> CoA + Acetoacetyl-CoA (R00238, EC 2.3.1.9). Catalysed by acetyl-CoA C-acetyltransferase: VTJ83DRAFT_5057 (98126259), VTJ83DRAFT_617 (98127495).
Step 2: Acetoacetyl-CoA + Acetyl-CoA => (S)-3-Hydroxy-3-methylglutaryl-CoA. (S)-3-Hydroxy-3-methylglutaryl-CoA + CoA <=> Acetyl-CoA + H2O + Acetoacetyl-CoA (R01978, EC 2.3.3.10). Catalysed by hydroxymethylglutaryl-CoA synthase: VTJ83DRAFT_5585 (98126845).
Step 3: (S)-3-Hydroxy-3-methylglutaryl-CoA => (R)-Mevalonate. (R)-Mevalonate + CoA + 2 NADP+ <=> (S)-3-Hydroxy-3-methylglutaryl-CoA + 2 NADPH + 2 H+ (R02082, EC 1.1.1.34). Catalysed by hydroxymethylglutaryl-CoA reductase (NADPH): VTJ83DRAFT_714 (98128573).
Step 4: (R)-Mevalonate => (R)-5-Phosphomevalonate. ATP + (R)-Mevalonate <=> ADP + (R)-5-Phosphomevalonate (R02245, EC 2.7.1.36). Catalysed by mevalonate kinase: VTJ83DRAFT_5765 (98127045).
Step 5: (R)-5-Phosphomevalonate => (R)-5-Diphosphomevalonate. ATP + (R)-5-Phosphomevalonate <=> ADP + (R)-5-Diphosphomevalonate (R03245, EC 2.7.4.2). Catalysed by phosphomevalonate kinase: VTJ83DRAFT_5082 (98126287).
Step 6: (R)-5-Diphosphomevalonate => Isopentenyl diphosphate. ATP + (R)-5-Diphosphomevalonate <=> ADP + Orthophosphate + Isopentenyl diphosphate + CO2 (R01121, EC 4.1.1.33). Catalysed by diphosphomevalonate decarboxylase: VTJ83DRAFT_19 (98122753).
Step 7: Isopentenyl diphosphate <=> Dimethylallyl diphosphate (R01123, EC 5.3.3.2). Catalysed by isopentenyl-diphosphate Delta-isomerase: VTJ83DRAFT_4951 (98126141).

C10-C20 isoprenoid biosynthesis, non-plant eukaryotes (module M00367, complete in this genome)
Step 1: Dimethylallyl diphosphate + Isopentenyl diphosphate => Geranyl diphosphate. Dimethylallyl diphosphate + Isopentenyl diphosphate <=> Diphosphate + Geranyl diphosphate (R01658, EC 2.5.1.1). Catalysed by farnesyl diphosphate synthase: VTJ83DRAFT_1912 (98122768); geranylgeranyl diphosphate synthase, type III: VTJ83DRAFT_7215 (98128657).
Step 2: Geranyl diphosphate + Isopentenyl diphosphate => trans,trans-Farnesyl diphosphate. Geranyl diphosphate + Isopentenyl diphosphate <=> Diphosphate + trans,trans-Farnesyl diphosphate (R02003, EC 2.5.1.10). Catalysed by farnesyl diphosphate synthase: VTJ83DRAFT_1912; geranylgeranyl diphosphate synthase, type III: VTJ83DRAFT_7215.
Step 3: trans,trans-Farnesyl diphosphate + Isopentenyl diphosphate => Geranylgeranyl diphosphate. trans,trans-Farnesyl diphosphate + Isopentenyl diphosphate <=> Diphosphate + Geranylgeranyl diphosphate (R02061, EC 2.5.1.29). Catalysed by geranylgeranyl diphosphate synthase, type III: VTJ83DRAFT_7215.

Further reactions
- trans,trans-Farnesyl diphosphate => ditrans,polycis-Polyprenyl diphosphate. trans,trans-Farnesyl diphosphate + n Isopentenyl diphosphate <=> ditrans,polycis-Polyprenyl diphosphate + n Diphosphate (R05556, EC 2.5.1.87). Catalysed by ditrans,polycis-polyprenyl diphosphate synthase: VTJ83DRAFT_6309 (98127650); dehydrodolichyl diphosphate syntase complex subunit NUS1: VTJ83DRAFT_2137 (98123018).
- trans,trans-Farnesyl diphosphate => S-Farnesyl protein. trans,trans-Farnesyl diphosphate + Protein-cysteine <=> S-Farnesyl protein + Diphosphate (R09844, EC 2.5.1.58). Catalysed by protein farnesyltransferase subunit beta: VTJ83DRAFT_5567 (98126825); protein farnesyltransferase/geranylgeranyltransferase type-1 subunit alpha: VTJ83DRAFT_5766 (98127046).
- S-Farnesyl protein => Protein C-terminal S-farnesyl-L-cysteine. S-Farnesyl protein + H2O <=> Protein C-terminal S-farnesyl-L-cysteine + Peptide (R09845, EC 3.4.24.84). Catalysed by STE24 endopeptidase: VTJ83DRAFT_5762 (98127042); intramembrane prenyl-peptidase: VTJ83DRAFT_1054 (98121815).
- Protein C-terminal S-farnesyl-L-cysteine => Protein C-terminal S-farnesyl-L-cysteine methyl ester. S-Adenosyl-L-methionine + Protein C-terminal S-farnesyl-L-cysteine <=> S-Adenosyl-L-homocysteine + Protein C-terminal S-farnesyl-L-cysteine methyl ester (R04496, EC 2.1.1.100). Catalysed by protein-S-isoprenylcysteine O-methyltransferase: VTJ83DRAFT_1128 (98121897).
- Farnesylcysteine => 2-trans,6-trans-Farnesal. Farnesylcysteine + Oxygen + H2O <=> 2-trans,6-trans-Farnesal + L-Cysteine + Hydrogen peroxide (R09562, EC 1.8.3.5, 1.8.3.6). Catalysed by prenylcysteine oxidase / farnesylcysteine lyase: VTJ83DRAFT_6068 (98127382).

Modules complete in this genome
- C10-C20 isoprenoid biosynthesis, non-plant eukaryotes (M00367)
- C5 isoprenoid biosynthesis, mevalonate pathway (M00095)
